Glycosylphosphatidylinositol-anchor biosynthesis in Rhinopomastus cyanomelas

Class: Glycolipid biosynthesis. Proteins placed by automatic annotation (unreviewed entries).

Member: phosphatidylinositol N-acetylglucosaminyltransferase (EC 2.4.1.198). Genes: Piga (RHICYA_R11498, A0A7L1NQP1)
  a 1,2-diacyl-sn-glycero-3-phospho-(1D-myo-inositol) + UDP-N-acetyl-alpha-D-glucosamine = a 6-(N-acetyl-alpha-D-glucosaminyl)-1-(1,2-diacyl-sn-glycero-3-phospho)-1D-myo-inositol + UDP + H(+) [RHEA:14789]
Other members. Genes: Pigm (RHICYA_R09810, A0A7L1N5J5), Pigx (RHICYA_R06158, A0A7L1N6D0), Pigc (RHICYA_R01584, A0A7L1N715), Pigv (RHICYA_R00447, A0A7L1N7H5), Pigp (RHICYA_R04033, A0A7L1N7X1), Pign (RHICYA_R11369, A0A7L1N899), Pigf (RHICYA_R08951, A0A7L1N915), Pigg (RHICYA_R02811, A0A7L1N9A4), Pigs (RHICYA_R09073, A0A7L1NAN1), Pigw (RHICYA_R03244, A0A7L1NEK4), Pigu (RHICYA_R12200, A0A7L1NF43), Pigk (RHICYA_R09964, A0A7L1NR02), Pigo (RHICYA_R08400, A0A7L1NR56), Pigh (RHICYA_R11284, A0A7L1NVF0), Pigl (RHICYA_R04994, A0A7L1NWD3)
